Organism: Ketogulonicigenium vulgare WSH-001. Proteins placed by automatic annotation (unreviewed entries).

Sub-pathway: FMN from riboflavin (ATP route)
Step 1 of 1: riboflavin kinase (EC 2.7.1.26); FAD synthase (EC 2.7.7.2). Genes: ribF (KVU_0460, F9YAC6)
  riboflavin + ATP = FMN + ADP + H(+) [RHEA:14357]
  FMN + ATP + H(+) = FAD + diphosphate [RHEA:17237]

Pathway: FMN biosynthesis (cofactor biosynthesis) in Ketogulonicigenium vulgare WSH-001.
